Gardnerella vaginalis 409-05
============================

Carbohydrate-active enzymes of this genome, by CAZy family (locus or protein name [GenBank protein]).
Taxonomy ID: 553190
Lineage: cellular organisms; Bacteria; Bacillati; Actinomycetota; Actinomycetes; Bifidobacteriales; Bifidobacteriaceae; Gardnerella; Gardnerella vaginalis
Glycoside Hydrolases (GH) in 16 proteins; GlycosylTransferases (GT) in 12 proteins; Carbohydrate-Binding Modules (CBM) in 6 proteins

GH13 (5): HMPREF0424_1317 [ADB13939.1]; HMPREF0424_1332 [ADB14085.1]; HMPREF0424_1294 [ADB14357.1]; HMPREF0424_0609 [ADB13796.1]; HMPREF0424_1313 [ADB13844.1]
GH13+CBM25+CBM41+CBM41+CBM48+GH13 (1): HMPREF0424_0610 (Pula_1) [ADB14280.1]
GH25 (2): HMPREF0424_1190 [ADB14278.1]; HMPREF0424_1002 [ADB14441.1]
GH31 (1): HMPREF0424_1288 [ADB14157.1]
GH38 (1): HMPREF0424_1049 [ADB13678.1]
GH77 (2): HMPREF0424_0251 (Malq_1) [ADB13521.1]; HMPREF0424_1299 (Malq_2) [ADB14337.1]
GHnc (1): HMPREF0424_0355 [ADB14142.1]
GT2 (4): HMPREF0424_1138 [ADB13664.1]; HMPREF0424_1180 [ADB13711.1]; HMPREF0424_1189 [ADB13789.1]; HMPREF0424_0821 [ADB14639.1]
GT4 (2): HMPREF0424_1181 [ADB13631.1]; HMPREF0424_0402 [ADB14455.1]
GT28 (1): HMPREF0424_1101 [ADB14504.1]
GT35 (1): HMPREF0424_0023 [ADB13523.1]
GT51 (2): HMPREF0424_1277 [ADB14567.1]; HMPREF0424_0304 [ADB14656.1]
GT119 (2): HMPREF0424_1102 [ADB14161.1]; HMPREF0424_0033 [ADB14330.1]
CBM48+GH13 (3): HMPREF0424_0597 (GlgB) [ADB13584.1]; HMPREF0424_0619 (GlgX) [ADB14520.1]; HMPREF0424_1298 (Pula_2) [ADB14423.1]